Target: Traf3ip2
Organism: Mus musculus (translated from human by orthology)
Identifier: Q8N7N6
Protein name: E3 ubiquitin ligase TRAF3IP2

Regulation collected from pathway and interaction resources:
Ikbkb acts on Traf3ip2 [BioGRID, HPRD, PhosphoPoint; PMID 24561578, 10962033]
Ikbke (Inhibitor of nuclear factor kappa-B kinase subunit epsilon) activates Traf3ip2 [BioGRID, KEGG, SIGNOR, iPTMnet; PMID 23066157, 21822257]
Map3k7 (Mitogen-activated protein kinase kinase kinase 7) acts on Traf3ip2 [HPRD, InnateDB, PhosphoPoint; PMID 12089335, 17277779]
Chuk acts on Traf3ip2 [HPRD, PhosphoPoint; PMID 10962033]
Signalling regulators without a cited paper, each inhibits Traf3ip2: Alx1, Tbk1, Traf4 [KEGG]
Signalling regulators without a cited paper, each activates Traf3ip2: Lbr [Wang]
Signalling regulators without a cited paper, each acts on Traf3ip2: Map3k1, Map3k14 [PhosphoPoint]
Ar (Androgen receptor) regulates transcription of Traf3ip2 [HTRIdb; PMID 20610535]
Phosphorylation at Ser147 by Tbk1 [PhosphoSite]; Ikbke [PhosphoSite]
Phosphorylation at Ser209 by Tbk1 [PhosphoSite]; Ikbke [PhosphoSite]
Phosphorylation at Ser222 by Tbk1 [PhosphoSite]; Ikbke [PhosphoSite]
Phosphorylation at Ser311 by Ikbke [PhosphoSite]
Binding partners, no direction known: Cd40 [HPRD, InnateDB, SPIKE; PMID 12089335, 15485634, 16189514]; Gata4 [KEGG]; Ikbkg [BioGRID, HPRD, SPIKE; PMID 10962024, 10962033, 16189514]; Mdfi [HPRD, SPIKE; PMID 16189514, 16713569]; Traf1 [HPRD, InnateDB; PMID 12089335]; Traf2 [HPRD, InnateDB, SPIKE; PMID 16189514, 15485634, 16713569]; Traf3 [HPRD, InnateDB; PMID 12089335, 15485634]